IMP biosynthesis via salvage pathway in Patulibacter medicamentivorans

Class: Purine metabolism. Proteins placed by automatic annotation (unreviewed entries).

Sub-pathway: IMP from hypoxanthine
Step 1 of 1: hypoxanthine phosphoribosyltransferase (EC 2.4.2.8). Genes: PAI11_16770 (H0E4E6)
  GMP + diphosphate = guanine + 5-phospho-alpha-D-ribose 1-diphosphate [RHEA:25424]
  IMP + diphosphate = hypoxanthine + 5-phospho-alpha-D-ribose 1-diphosphate [RHEA:17973]
